Tetrahydrofolylpolyglutamate biosynthesis in Teratosphaeria nubilosa

Class: Cofactor biosynthesis. Proteins placed by automatic annotation (unreviewed entries).

Member: tetrahydrofolate synthase (EC 6.3.2.17). Genes: EJ03DRAFT_330762 (A0A6G1KZ30)
  (6S)-5,6,7,8-tetrahydrofolyl-(gamma-L-Glu)(n) + L-glutamate + ATP = (6S)-5,6,7,8-tetrahydrofolyl-(gamma-L-Glu)(n+1) + ADP + phosphate + H(+) [RHEA:10580]
Other members. Genes: EJ03DRAFT_326722 (A0A6G1LB47)
